Folate biosynthesis in Brooklawnia sp. SH051

Genome GCF_030297015.1 (Actinomycetota); 6 of 9 orthologous groups present.

- FolE, GTP cyclohydrolase I (COG0302; EC 3.5.4.16): QUE25_RS04315 (WP_286267917.1, 208 aa)
- FolB, Dihydroneopterin aldolase (COG1539; EC 4.1.2.25): QUE25_RS04305 (WP_278934396.1, 127 aa)
- FolK, 7,8-dihydro-6-hydroxymethylpterin-pyrophosphokinase (COG0801; EC 2.7.6.3): QUE25_RS04300 (WP_286267910.1, 184 aa)
- FolP, Dihydropteroate synthase (COG0294; EC 2.5.1.15): QUE25_RS01410 (WP_286266874.1, 295 aa), QUE25_RS04310 (WP_286267915.1, 265 aa)
- FolC, Folylpolyglutamate synthase/Dihydrofolate synthase (COG0285; EC 6.3.2.12;EC 6.3.2.17): QUE25_RS12345 (WP_286265446.1, 453 aa)
- FolA, Dihydrofolate reductase (COG0262; EC 1.5.1.3): QUE25_RS11770 (WP_286265208.1, 164 aa), QUE25_RS12710 (WP_286265573.1, 186 aa), QUE25_RS13505 (WP_286265867.1, 181 aa)
Not found in this genome: FolE2 (COG1469), NIF3 (COG0327), PhoA (COG1785)
